Organism: Schrenkiella parvula
Source: MapMan bin assignment (PLAZA 5.0)

Genes assigned to this bin (5):
Sp1g07850, Sp2g06380, Sp6g17910, Sp6g37850, Sp7g24430

MapMan bin: Nutrient uptake > metal homeostasis > iron > chelation-based strategy uptake > phytosiderophore biosynthesis > nicotianamine synthase
Identifier: 25.4.2.2.1.1
Parent bin: Nutrient uptake > metal homeostasis > iron > chelation-based strategy uptake > phytosiderophore biosynthesis
